MapMan bin: Protein biosynthesis > translation initiation > mRNA loading
Species: Lonicera japonica
Database: MapMan bin assignment (PLAZA 5.0)
Identifier: 17.4.2
Parent bin: Protein biosynthesis > translation initiation
Child terms with annotated genes: Protein biosynthesis > translation initiation > mRNA loading > mRNA unwinding factor (eIF4A) (5); Protein biosynthesis > translation initiation > mRNA loading > mRNA unwinding factor (eIF4B) (2); Protein biosynthesis > translation initiation > mRNA loading > eIF4F mRNA unwinding complex (2); Protein biosynthesis > translation initiation > mRNA loading > eIF-iso4F unwinding complex (3); Protein biosynthesis > translation initiation > mRNA loading > mRNA poly-A-tail binding factor (PABP) (9); Protein biosynthesis > translation initiation > mRNA loading > RNA-cap-binding factor (4EHP) (1)

Protein biosynthesis > translation initiation > mRNA loading > mRNA unwinding factor (eIF4A) (5):
Lj7C679T13, Lj9A520T92, Lj5A41T68, Lj7A679T88, Lj7C679T11

Protein biosynthesis > translation initiation > mRNA loading > mRNA unwinding factor (eIF4B) (2):
Lj3A1060G69, Lj6C814T13

Protein biosynthesis > translation initiation > mRNA loading > eIF4F mRNA unwinding complex (2):
Lj7A551T56, Lj9C551G3

Protein biosynthesis > translation initiation > mRNA loading > eIF-iso4F unwinding complex (3):
Lj6A622T57, Lj7A461T42, Lj9A719G54

Protein biosynthesis > translation initiation > mRNA loading > mRNA poly-A-tail binding factor (PABP) (9):
Lj5A51T52, Lj9C356T4, Lj4A705G45, Lj7C386T18, Lj2C124T9, Lj5C211G15, Lj4C768T18, Lj3A1009G50, Lj9C355T5

Protein biosynthesis > translation initiation > mRNA loading > RNA-cap-binding factor (4EHP) (1):
Lj1A1136T60
